Organism: Glaesserella parasuis SH0165. Proteins placed by automatic annotation (unreviewed entries).

Sub-pathway: coproporphyrinogen-III from 5-aminolevulinate
Step 1 of 4: porphobilinogen synthase (EC 4.2.1.24). Genes: hemB (HAPS_1171, B8F628)
  2 5-aminolevulinate = porphobilinogen + 2 H2O + H(+) [RHEA:24064]
Step 2 of 4: hydroxymethylbilane synthase (EC 2.5.1.61). Genes: hemC (HAPS_1006, B8F5M3)
  4 porphobilinogen + H2O = hydroxymethylbilane + 4 NH4(+) [RHEA:13185]
Step 3 of 4: uroporphyrinogen-III synthase (EC 4.2.1.75). Genes: hemD (HAPS_1005, B8F5M2)
  hydroxymethylbilane = uroporphyrinogen III + H2O [RHEA:18965]

Sub-pathway: protoporphyrinogen-IX from coproporphyrinogen-III (AdoMet route)
Step 1 of 1: coproporphyrinogen dehydrogenase (EC 1.3.98.3). Genes: hemN2 (HAPS_0482, B8F497)
  coproporphyrinogen III + 2 S-adenosyl-L-methionine = protoporphyrinogen IX + 2 5'-deoxyadenosine + 2 L-methionine + 2 CO2 [RHEA:15425]

Sub-pathway: protoporphyrin-IX from protoporphyrinogen-IX
Step 1 of 1: protoporphyrinogen IX dehydrogenase (quinone) (EC 1.3.5.3). Genes: hemG (HAPS_1976, B8F801)
  protoporphyrinogen IX + 3 a quinone = protoporphyrin IX + 3 a quinol [RHEA:65032]
  protoporphyrinogen IX + 3 a ubiquinone = protoporphyrin IX + 3 a ubiquinol [RHEA:63936]
  protoporphyrinogen IX + 3 a menaquinone = protoporphyrin IX + 3 a menaquinol [RHEA:27409]

Not placed at a step:
Other members. Genes: hemE (HAPS_0795, B8F529)

Pathway: protoporphyrin-IX biosynthesis (porphyrin-containing compound metabolism) in Glaesserella parasuis SH0165.
